Organism: Shewanella livingstonensis. Proteins placed by automatic annotation (unreviewed entries).

Sub-pathway: N(2)-acetyl-L-ornithine from L-glutamate
Step 1 of 4: amino-acid N-acetyltransferase (EC 2.3.1.1). Genes: argA (EGC82_02690, A0A3G8LQS9)
  L-glutamate + acetyl-CoA = N-acetyl-L-glutamate + CoA + H(+) [RHEA:24292]
Step 2 of 4: acetylglutamate kinase (EC 2.7.2.8). Genes: argB (EGC82_02175, A0A3G8LQG7)
  N-acetyl-L-glutamate + ATP = N-acetyl-L-glutamyl 5-phosphate + ADP [RHEA:14629]
Step 3 of 4: N-acetyl-gamma-glutamyl-phosphate reductase (EC 1.2.1.38). Genes: argC (EGC82_02170, A0A3G8LPE9)
  N-acetyl-L-glutamate 5-semialdehyde + phosphate + NADP(+) = N-acetyl-L-glutamyl 5-phosphate + NADPH + H(+) [RHEA:21588]
Step 4 of 4: acetylornithine transaminase (EC 2.6.1.11). Genes: argD (EGC82_18810, A0A3G8M0V7)
  N(2)-acetyl-L-ornithine + 2-oxoglutarate = N-acetyl-L-glutamate 5-semialdehyde + L-glutamate [RHEA:18049]

Sub-pathway: carbamoyl phosphate from bicarbonate
Step 1 of 1: carbamoyl-phosphate synthase (glutamine-hydrolyzing) (EC 6.3.5.5). Genes: carA (EGC82_06560, A0A3G8LS83)
  hydrogencarbonate + L-glutamine + 2 ATP + H2O = carbamoyl phosphate + L-glutamate + 2 ADP + phosphate + 2 H(+) [RHEA:18633]
  L-glutamine + H2O = L-glutamate + NH4(+) [RHEA:15889]
Step 1 of 1: carbamoyl-phosphate synthase (glutamine-hydrolyzing) (EC 6.3.5.5); carbamoyl-phosphate synthase (ammonia) (EC 6.3.4.16). Genes: carB (EGC82_06565, A0A3G8LSP3)
  hydrogencarbonate + L-glutamine + 2 ATP + H2O = carbamoyl phosphate + L-glutamate + 2 ADP + phosphate + 2 H(+) [RHEA:18633]
  hydrogencarbonate + NH4(+) + 2 ATP = carbamoyl phosphate + 2 ADP + phosphate + 2 H(+) [RHEA:18029]

Sub-pathway: L-arginine from L-ornithine and carbamoyl phosphate
Step 2 of 3: argininosuccinate synthase (EC 6.3.4.5). Genes: argG (EGC82_02185, A0A3G8LPY1)
  L-citrulline + L-aspartate + ATP = 2-(N(omega)-L-arginino)succinate + AMP + diphosphate + H(+) [RHEA:10932]
Step 3 of 3: argininosuccinate lyase (EC 4.3.2.1); amino-acid N-acetyltransferase (EC 2.3.1.1). Genes: argH (EGC82_02190, A0A3G8LQJ4)
  2-(N(omega)-L-arginino)succinate = fumarate + L-arginine [RHEA:24020]
  L-glutamate + acetyl-CoA = N-acetyl-L-glutamate + CoA + H(+) [RHEA:24292]

Not placed at a step:
Other members. Genes: argR (EGC82_18400, A0A3G8M0H2)

Pathway: L-arginine biosynthesis (amino-acid biosynthesis) in Shewanella livingstonensis.
